# Solute transport > primary active transport > P-type ATPase superfamily > P5 family > P5-type cation-transporting ATPase (MIA)

Organism: Davidia involucrata
Source: MapMan bin assignment (PLAZA 5.0)

Genes assigned to this bin (2):
- Dinv18129
- Dinv17906

Identifier: 24.1.2.5.1
Parent bin: Solute transport > primary active transport > P-type ATPase superfamily > P5 family
